DTTP biosynthesis in Ruegeria intermedia

Class: Pyrimidine metabolism. Proteins placed by automatic annotation (unreviewed entries).

Member: thymidylate synthase (FAD) (EC 2.1.1.148). Genes: thyX (SAMN05444279_113109, A0A1M4Y1V2)
  dUMP + (6R)-5,10-methylene-5,6,7,8-tetrahydrofolate + NADPH + H(+) = dTMP + (6S)-5,6,7,8-tetrahydrofolate + NADP(+) [RHEA:29043]
